Pyruvate fermentation to lactate in Corynebacterium pyruviciproducens ATCC BAA-1742

Class: Fermentation. Proteins placed by automatic annotation (unreviewed entries).

Sub-pathway: (S)-lactate from pyruvate
Step 1 of 1: L-lactate dehydrogenase (EC 1.1.1.27). Genes: ldh (HMPREF1219_01448, S2YY09)
  (S)-lactate + NAD(+) = pyruvate + NADH + H(+) [RHEA:23444]
